Organism: Salarias fasciatus. Proteins placed by automatic annotation (unreviewed entries).

Member: 3-hydroxyisobutyrate dehydrogenase (EC 1.1.1.31). Genes: LOC115380982 (A0A672FRG7), hibadhb (A0A672I1X6)
  3-hydroxy-2-methylpropanoate + NAD(+) = 2-methyl-3-oxopropanoate + NADH + H(+) [RHEA:17681]
Member: 3-hydroxyisobutyryl-CoA hydrolase (EC 3.1.2.4). Genes: hibch (A0A672HH17)
  3-hydroxy-2-methylpropanoyl-CoA + H2O = 3-hydroxy-2-methylpropanoate + CoA + H(+) [RHEA:20888]

Pathway: L-valine degradation (amino-acid degradation) in Salarias fasciatus.
